A KEGG organism pathway
Organism: Mucilaginibacter mali (Prokaryotes > Bacteria > Bacteroidota > Mucilaginibacter)
Projected from a reference pathway through KEGG orthologs, so not all of it need apply to this organism.

## Reactions
* UDP-glucose => UDP-glucuronate. UDP-glucose + H2O + 2 NAD+ <=> UDP-glucuronate + 2 NADH + 2 H+ (R00286, EC 1.1.1.22). Catalysed by UDPglucose 6-dehydrogenase: HQ865_24105.
* beta-D-Glucuronoside => D-Glucuronate. H2O + beta-D-Glucuronoside <=> D-Glucuronate + Alcohol (R01478, EC 3.2.1.31). Catalysed by beta-glucuronidase: HQ865_07100.
* L-Gulonate <=> L-Gulono-1,4-lactone. L-Gulono-1,4-lactone + H2O <=> L-Gulonate (R02933, EC 3.1.1.17). Catalysed by gluconolactonase: HQ865_09830.
* L-Ribulose 5-phosphate <=> D-Xylulose 5-phosphate (R05850, EC 5.1.3.4). Catalysed by L-ribulose-5-phosphate 4-epimerase: HQ865_14350.
* myo-Inositol => D-Glucuronate. myo-Inositol + Oxygen <=> D-Glucuronate + H2O (R01184, EC 1.13.99.1). Catalysed by inositol oxygenase: HQ865_12775.
* L-Galactose => L-Galactono-1,4-lactone. L-Galactose + NAD+ <=> L-Galactono-1,4-lactone + NADH + H+ (R07675, EC 1.1.1.122). Catalysed by D-threo-aldose 1-dehydrogenase: HQ865_11790.
* 2,5-Dioxopentanoate <=> 2-Oxoglutarate. 2,5-Dioxopentanoate + NADP+ + H2O <=> 2-Oxoglutarate + NADPH + H+ (R00264, EC 1.2.1.26). Catalysed by 2,5-dioxopentanoate dehydrogenase: HQ865_15915.
* D-Galactaro-1,4-lactone <=> 5-Dehydro-4-deoxy-D-glucarate (R10847, EC 5.5.1.27). Catalysed by D-galactarolactone cycloisomerase: HQ865_19795.
* 3-Dehydro-L-gulonate <=> (4R,5S)-4,5,6-Trihydroxy-2,3-dioxohexanoate. 3-Dehydro-L-gulonate + NAD+ <=> (4R,5S)-4,5,6-Trihydroxy-2,3-dioxohexanoate + NADH + H+ (R02637, EC 1.1.1.130). Catalysed by 3-dehydro-L-gulonate 2-dehydrogenase: yiaK (HQ865_17775).
* 3-Dehydro-L-gulonate <=> (4R,5S)-4,5,6-Trihydroxy-2,3-dioxohexanoate. 3-Dehydro-L-gulonate + NADP+ <=> (4R,5S)-4,5,6-Trihydroxy-2,3-dioxohexanoate + NADPH + H+ (R02639, EC 1.1.1.130). Catalysed by 3-dehydro-L-gulonate 2-dehydrogenase: yiaK.

## Compounds on the reference map, across all species
Pyruvate; 2-Oxoglutarate; UDP-glucose; Ascorbate; GDP-mannose; myo-Inositol; UDP-glucuronate; D-Glucuronate; D-Arabinose; D-Xylulose 5-phosphate; L-Arabinose; D-Galacturonate; 2,5-Dioxopentanoate; L-Arabinonate; D-Tagaturonate; UDP-D-galacturonate; 3-Dehydro-L-gulonate; D-Arabinono-1,4-lactone; 5-Dehydro-4-deoxy-D-glucarate; 2-Dehydro-3-deoxy-L-arabinonate; L-Gulonate; D-Glucarate; D-Arabinonate; D-Galactarate; L-Gulono-1,4-lactone; Monodehydroascorbate; L-Ribulose 5-phosphate; L-Arabinono-1,4-lactone; L-Galactono-1,4-lactone; 2-Hydroxy-3-oxopropanoate; Threonate; L-Galactose; GDP-L-galactose; D-Glucuronolactone; beta-D-Glucuronoside; 3-Dehydro-L-threonate; L-xylo-Hexulonolactone; L-Xylulose 5-phosphate; 2-Dehydro-3-deoxy-D-xylonate; 2-Dehydro-3-deoxy-D-glucarate; 1-Phospho-alpha-D-galacturonate; (4R,5S)-4,5,6-Trihydroxy-2,3-dioxohexanoate; D-Glucuronate 1-phosphate; L-Xylonate; L-Lyxonate; Dehydroascorbate; Dehydro-D-arabinono-1,4-lactone; 3-Dehydro-L-gulonate 6-phosphate; L-Gulose; L-Gulose 1-phosphate; GDP-L-gulose; beta-L-Galactose 1-phosphate; L-Galactonate; L-Ascorbate 6-phosphate; D-Galactaro-1,5-lactone; D-Galactaro-1,4-lactone; L-Galactono-1,5-lactone

Name of this pathway: Ascorbate and aldarate metabolism - Mucilaginibacter mali
KEGG pathway mmab00053
Class: Metabolism > Carbohydrate metabolism

## Related pathways
* Citrate cycle (TCA cycle); Pentose and glucuronate interconversions; Fructose and mannose metabolism; Amino sugar and nucleotide sugar metabolism; Glyoxylate and dicarboxylate metabolism
